MapMan bin: Phytohormone action > jasmonic acid > perception and signal transduction > receptor complex
Species: Ananas comosus
Database: MapMan bin assignment (PLAZA 5.0)
Identifier: 11.7.2.1
Parent bin: Phytohormone action > jasmonic acid > perception and signal transduction
Child terms with annotated genes: Phytohormone action > jasmonic acid > perception and signal transduction > receptor complex > component COI (3); Phytohormone action > jasmonic acid > perception and signal transduction > receptor complex > component JAZ (1)

Phytohormone action > jasmonic acid > perception and signal transduction > receptor complex > component COI (3):
- Aco015385
- LOC109719490 (coronatine-insensitive protein homolog 1b)
- LOC109723670 (coronatine-insensitive protein homolog 2-like)

Phytohormone action > jasmonic acid > perception and signal transduction > receptor complex > component JAZ (1):
LOC109725425
